Pathway: Arginine and proline metabolism - Moritella viscosa
KEGG pathway mvs00330
Organism: Moritella viscosa (Prokaryotes > Bacteria > other Gammaproteobacteria > Moritella)
Projected from a reference pathway through KEGG orthologs, so not all of it need apply to this organism.
Class: Metabolism > Amino acid metabolism

[Proline biosynthesis, glutamate => proline (module M00015, complete in this genome)]
1. L-Glutamate => L-Glutamyl 5-phosphate. ATP + L-Glutamate <=> ADP + L-Glutamyl 5-phosphate (R00239, EC 2.7.2.11). Catalysed by glutamate 5-kinase: proB (MVIS_0573).
2. L-Glutamyl 5-phosphate => L-Glutamate 5-semialdehyde. L-Glutamate 5-semialdehyde + Orthophosphate + NADP+ <=> L-Glutamyl 5-phosphate + NADPH + H+ (R03313, EC 1.2.1.41). Catalysed by glutamate-5-semialdehyde dehydrogenase: proA (MVIS_0574).
3. L-Glutamate 5-semialdehyde <=> (S)-1-Pyrroline-5-carboxylate. L-Glutamate 5-semialdehyde <=> (S)-1-Pyrroline-5-carboxylate + H2O (R03314). Non-enzymatic.
4. (S)-1-Pyrroline-5-carboxylate <=> L-Proline. L-Proline + NADP+ <=> (S)-1-Pyrroline-5-carboxylate + NADPH + H+ (R01251, EC 1.5.1.2). Catalysed by pyrroline-5-carboxylate reductase: proC (MVIS_4098).

[Proline degradation, proline => glutamate (module M00970, complete in this genome)]
1. L-Proline => (S)-1-Pyrroline-5-carboxylate. L-Proline + Quinone <=> (S)-1-Pyrroline-5-carboxylate + Hydroquinone (R01253, EC 1.5.5.2). Catalysed by RHH-type transcriptional regulator, proline utilization regulon repressor / proline dehydrogenase / delta 1-pyrroline-5-carboxylate dehydrogenase: MVIS_3950.
2. (S)-1-Pyrroline-5-carboxylate <=> L-Glutamate 5-semialdehyde. L-Glutamate 5-semialdehyde <=> (S)-1-Pyrroline-5-carboxylate + H2O (R03314). Non-enzymatic.
3. L-Glutamate 5-semialdehyde => L-Glutamate. L-Glutamate 5-semialdehyde + NADP+ + H2O <=> L-Glutamate + NADPH + H+ (R13148, EC 1.2.1.88). Catalysed by RHH-type transcriptional regulator, proline utilization regulon repressor / proline dehydrogenase / delta 1-pyrroline-5-carboxylate dehydrogenase: MVIS_3950.

[Polyamine biosynthesis, arginine => agmatine => putrescine => spermidine (module M00133, partly present)]
1. L-Arginine => Agmatine. Reaction R00566. No gene is listed for this step.
2. Agmatine => Putrescine. Reaction R01157. No gene is listed for this step.
3. New starting compound: S-Adenosyl-L-methionine => S-Adenosylmethioninamine. S-Adenosyl-L-methionine + H+ <=> S-Adenosylmethioninamine + CO2 (R00178, EC 4.1.1.50). Catalysed by S-adenosylmethionine decarboxylase: MVIS_3101.
4. S-Adenosylmethioninamine + Putrescine => Spermidine. S-Adenosylmethioninamine + Putrescine <=> 5'-Methylthioadenosine + Spermidine (R01920, EC 2.5.1.16). Catalysed by spermidine synthase: MVIS_3102.

[Further reactions]
- (S)-1-Pyrroline-5-carboxylate <=> L-Proline. L-Proline + NAD+ <=> (S)-1-Pyrroline-5-carboxylate + NADH + H+ (R01248, EC 1.5.1.2). Catalysed by pyrroline-5-carboxylate reductase: proC.
- L-Aspartate 4-semialdehyde + Putrescine => Carboxyspermidine. Putrescine + L-Aspartate 4-semialdehyde + NADPH + H+ <=> Carboxyspermidine + H2O + NADP+ (R09079, EC 1.5.1.43). Catalysed by carboxynorspermidine synthase: MVIS_2445.
- Carboxyspermidine => Spermidine. Carboxyspermidine <=> Spermidine + CO2 (R09081, EC 4.1.1.96). Catalysed by carboxynorspermidine decarboxylase: nspC (MVIS_2444).
- L-Glutamate 5-semialdehyde => L-Glutamate. L-Glutamate 5-semialdehyde + NAD+ + H2O <=> L-Glutamate + NADH + H+ (R00245, EC 1.2.1.88). Catalysed by RHH-type transcriptional regulator, proline utilization regulon repressor / proline dehydrogenase / delta 1-pyrroline-5-carboxylate dehydrogenase: MVIS_3950.
- (S)-1-Pyrroline-5-carboxylate => L-Glutamate. (S)-1-Pyrroline-5-carboxylate + NAD+ + 2 H2O <=> L-Glutamate + NADH + H+ (R00707, EC 1.2.1.88). Catalysed by RHH-type transcriptional regulator, proline utilization regulon repressor / proline dehydrogenase / delta 1-pyrroline-5-carboxylate dehydrogenase: MVIS_3950.
- L-1-Pyrroline-3-hydroxy-5-carboxylate => Hydroxyproline. Hydroxyproline + NAD+ <=> L-1-Pyrroline-3-hydroxy-5-carboxylate + NADH + H+ (R03291, EC 1.5.1.2). Catalysed by pyrroline-5-carboxylate reductase: proC.
- L-1-Pyrroline-3-hydroxy-5-carboxylate => Hydroxyproline. Hydroxyproline + NADP+ <=> L-1-Pyrroline-3-hydroxy-5-carboxylate + NADPH + H+ (R03293, EC 1.5.1.2). Catalysed by pyrroline-5-carboxylate reductase: proC.
- L-4-Hydroxyglutamate semialdehyde => L-erythro-4-Hydroxyglutamate. L-erythro-4-Hydroxyglutamate + NADH + H+ <=> L-4-Hydroxyglutamate semialdehyde + NAD+ + H2O (R05051, EC 1.2.1.88). Catalysed by RHH-type transcriptional regulator, proline utilization regulon repressor / proline dehydrogenase / delta 1-pyrroline-5-carboxylate dehydrogenase: MVIS_3950.
- L-1-Pyrroline-3-hydroxy-5-carboxylate => L-erythro-4-Hydroxyglutamate. L-1-Pyrroline-3-hydroxy-5-carboxylate + NAD+ + 2 H2O <=> L-erythro-4-Hydroxyglutamate + NADH + H+ (R04444, EC 1.2.1.88). Catalysed by RHH-type transcriptional regulator, proline utilization regulon repressor / proline dehydrogenase / delta 1-pyrroline-5-carboxylate dehydrogenase: MVIS_3950.
- L-1-Pyrroline-3-hydroxy-5-carboxylate => L-erythro-4-Hydroxyglutamate. L-1-Pyrroline-3-hydroxy-5-carboxylate + NADP+ + 2 H2O <=> L-erythro-4-Hydroxyglutamate + NADPH + H+ (R04445, EC 1.2.1.88). Catalysed by RHH-type transcriptional regulator, proline utilization regulon repressor / proline dehydrogenase / delta 1-pyrroline-5-carboxylate dehydrogenase: MVIS_3950.
- L-Ornithine <=> L-Proline. L-Ornithine <=> L-Proline + Ammonia (R00671, EC 4.3.1.12). Catalysed by ornithine cyclodeaminase: arcB (MVIS_1158).
- Peptide => L-Proline. Peptide + H2O <=> L-Proline + Peptide (R00135, EC 3.4.11.5). Catalysed by proline iminopeptidase: pip (MVIS_0099).
- 1,3-Diaminopropane + L-Aspartate 4-semialdehyde => Carboxynorspermidine. 1,3-Diaminopropane + L-Aspartate 4-semialdehyde + NADPH + H+ <=> Carboxynorspermidine + H2O + NADP+ (R09080, EC 1.5.1.43). Catalysed by carboxynorspermidine synthase: MVIS_2445.
- Carboxynorspermidine => Norspermidine. Carboxynorspermidine <=> Norspermidine + CO2 (R09082, EC 4.1.1.96). Catalysed by carboxynorspermidine decarboxylase: nspC.

[Modules complete in this genome]
- Proline biosynthesis, glutamate => proline (M00015)
- Proline degradation, proline => glutamate (M00970)
